Pathway: Phenylalanine, tyrosine and tryptophan biosynthesis - Aeromicrobium chenweiae
KEGG pathway aez00400
Organism: Aeromicrobium chenweiae (Prokaryotes > Bacteria > Actinomycetota > Aeromicrobium)
Derived from the reference map by orthology, which does not show that the pathway is active here.
Class: Metabolism > Amino acid metabolism

[Shikimate pathway, phosphoenolpyruvate + erythrose-4P => chorismate (module M00022, partly present)]
Step 1: Phosphoenolpyruvate + D-Erythrose 4-phosphate => 2-Dehydro-3-deoxy-D-arabino-heptonate 7-phosphate. Phosphoenolpyruvate + D-Erythrose 4-phosphate + H2O <=> 2-Dehydro-3-deoxy-D-arabino-heptonate 7-phosphate + Orthophosphate (R01826, EC 2.5.1.54). Catalysed by 3-deoxy-7-phosphoheptulonate synthase: C3E78_07070.
Step 2: 2-Dehydro-3-deoxy-D-arabino-heptonate 7-phosphate => 3-Dehydroquinate. 2-Dehydro-3-deoxy-D-arabino-heptonate 7-phosphate <=> 3-Dehydroquinate + Orthophosphate (R03083, EC 4.2.3.4). Catalysed by 3-dehydroquinate synthase: C3E78_10255.
Step 3: 3-Dehydroquinate <=> 3-Dehydroshikimate. 3-Dehydroquinate <=> 3-Dehydroshikimate + H2O (R03084, EC 4.2.1.10). Catalysed by 3-dehydroquinate dehydratase II: aroQ (C3E78_02185).
Step 4: 3-Dehydroshikimate <=> Shikimate. Reaction R02413. No gene is listed for this step.
Step 5: Shikimate => Shikimate 3-phosphate. ATP + Shikimate <=> ADP + Shikimate 3-phosphate (R02412, EC 2.7.1.71). Catalysed by shikimate kinase: C3E78_10260.
Step 6: Shikimate 3-phosphate <=> 5-O-(1-Carboxyvinyl)-3-phosphoshikimate. Phosphoenolpyruvate + Shikimate 3-phosphate <=> Orthophosphate + 5-O-(1-Carboxyvinyl)-3-phosphoshikimate (R03460, EC 2.5.1.19). Catalysed by 3-phosphoshikimate 1-carboxyvinyltransferase: aroA (C3E78_04605).
Step 7: 5-O-(1-Carboxyvinyl)-3-phosphoshikimate => Chorismate. 5-O-(1-Carboxyvinyl)-3-phosphoshikimate <=> Chorismate + Orthophosphate (R01714, EC 4.2.3.5). Catalysed by chorismate synthase: aroC (C3E78_10265).

[Tryptophan biosynthesis, chorismate => tryptophan (module M00023, partly present)]
Step 1: Chorismate => Anthranilate. Reaction R00985 or R00986. No gene is listed for this step.
Step 2: Anthranilate <=> N-(5-Phospho-D-ribosyl)anthranilate. N-(5-Phospho-D-ribosyl)anthranilate + Diphosphate <=> Anthranilate + 5-Phospho-alpha-D-ribose 1-diphosphate (R01073, EC 2.4.2.18). Catalysed by anthranilate phosphoribosyltransferase: trpD (C3E78_06995).
Step 3: N-(5-Phospho-D-ribosyl)anthranilate <=> 1-(2-Carboxyphenylamino)-1-deoxy-D-ribulose 5-phosphate (R03509, EC 5.3.1.24). Catalysed by phosphoribosylanthranilate isomerase: C3E78_08970; phosphoribosyl isomerase A: C3E78_07280.
Step 4: 1-(2-Carboxyphenylamino)-1-deoxy-D-ribulose 5-phosphate <=> Indoleglycerol phosphate. 1-(2-Carboxyphenylamino)-1-deoxy-D-ribulose 5-phosphate <=> Indoleglycerol phosphate + CO2 + H2O (R03508, EC 4.1.1.48). Catalysed by indole-3-glycerol phosphate synthase: C3E78_07330.
Step 5: Indoleglycerol phosphate <=> L-Tryptophan. L-Serine + Indoleglycerol phosphate <=> L-Tryptophan + D-Glyceraldehyde 3-phosphate + H2O (R02722, EC 4.2.1.20). Catalysed by tryptophan synthase alpha chain: C3E78_07340; tryptophan synthase beta chain: trpB (C3E78_07335).

[Phenylalanine biosynthesis, chorismate => phenylpyruvate => phenylalanine (module M00024, partly present)]
Step 1: Chorismate <=> Prephenate (R01715, EC 5.4.99.5). Catalysed by chorismate mutase: C3E78_01605.
Step 2: Prephenate => Phenylpyruvate. Prephenate <=> Phenylpyruvate + H2O + CO2 (R01373, EC 4.2.1.51). Catalysed by prephenate dehydratase: C3E78_14225.
Step 3: Phenylpyruvate <=> L-Phenylalanine. L-Phenylalanine + 2-Oxoglutarate <=> Phenylpyruvate + L-Glutamate (R00694, EC 2.6.1.9). Catalysed by histidinol-phosphate aminotransferase: C3E78_07260, hisC (C3E78_17255).

[Tyrosine biosynthesis, chorismate => HPP => tyrosine (module M00025, partly present)]
Step 1: Chorismate <=> Prephenate. Reaction R01715 (C3E78_01605), as in step 1 of module M00024.
Step 2: Prephenate <=> 3-(4-Hydroxyphenyl)pyruvate. Prephenate + NAD+ <=> 3-(4-Hydroxyphenyl)pyruvate + CO2 + NADH + H+ (R01728, EC 1.3.1.12). Catalysed by prephenate dehydrogenase: C3E78_09860.
Step 3: 3-(4-Hydroxyphenyl)pyruvate <=> L-Tyrosine. L-Tyrosine + 2-Oxoglutarate <=> 3-(4-Hydroxyphenyl)pyruvate + L-Glutamate (R00734, EC 2.6.1.9). Catalysed by histidinol-phosphate aminotransferase: C3E78_07260, hisC.

[Further reactions]
- L-Arogenate => L-Phenylalanine. L-Arogenate <=> L-Phenylalanine + H2O + CO2 (R00691, EC 4.2.1.51). Catalysed by prephenate dehydratase: C3E78_14225.
- Indoleglycerol phosphate <=> Indole. Indoleglycerol phosphate <=> Indole + D-Glyceraldehyde 3-phosphate (R02340, EC 4.2.1.20). Catalysed by tryptophan synthase alpha chain: C3E78_07340; tryptophan synthase beta chain: trpB.
- Indole => L-Tryptophan. L-Serine + Indole <=> L-Tryptophan + H2O (R00674, EC 4.2.1.20). Catalysed by tryptophan synthase alpha chain: C3E78_07340; tryptophan synthase beta chain: trpB.
